# Pentose and glucuronate interconversions - Brevundimonas nasdae
KEGG pathway bnd00040
Organism: Brevundimonas nasdae (Prokaryotes > Bacteria > Alphaproteobacteria > Brevundimonas)
Projected from a reference pathway through KEGG orthologs, so not all of it need apply to this organism.
Class: Metabolism > Carbohydrate metabolism

## Reactions
UDP-glucose <=> UDP-glucuronate. UDP-glucose + H2O + 2 NAD+ <=> UDP-glucuronate + 2 NADH + 2 H+ (R00286, EC 1.1.1.22). Catalysed by UDPglucose 6-dehydrogenase: KWG56_14770, KWG56_16710.
D-Glucose 1-phosphate => UDP-glucose. UTP + D-Glucose 1-phosphate <=> Diphosphate + UDP-glucose (R00289, EC 2.7.7.9). Catalysed by UTP--glucose-1-phosphate uridylyltransferase: galU (KWG56_17085).
5-Dehydro-4-deoxy-D-glucuronate <=> (4S)-4,6-Dihydroxy-2,5-dioxohexanoate (R04383, EC 5.3.1.17). Catalysed by 4-deoxy-L-threo-5-hexosulose-uronate ketol-isomerase: kduI (KWG56_01825).
2-Dehydro-3-deoxy-D-gluconate <=> (4S)-4,6-Dihydroxy-2,5-dioxohexanoate. 2-Dehydro-3-deoxy-D-gluconate + NAD+ <=> (4S)-4,6-Dihydroxy-2,5-dioxohexanoate + NADH + H+ (R01542, EC 1.1.1.127). Catalysed by 2-dehydro-3-deoxy-D-gluconate 5-dehydrogenase: kduD (KWG56_01820).
D-Ribulose 5-phosphate <=> D-Xylulose 5-phosphate (R01529, EC 5.1.3.1). Catalysed by ribulose-phosphate 3-epimerase: rpe (KWG56_14435).
